Clusters of the STRING functional association network
Organism: Dorea longicatena

rRNA-binding: rplJ, rplC, rplW, rplB, rpsS, rplV, rpsC, rplP, rpmC, rpsQ, rplN, rplX, rplE, rpsH, rplR, rpsE, secY, infA
rRNA-binding: rpsS, rplV, rpsC, rplP, rpsQ, rplN, rplE, rpsH, rplR, rpsE, secY
NADH:flavin oxidoreductase / NADH oxidase family, and Ribose-phosphate pyrophosphokinase: CUN43676.1, CUN59518.1, prs_1, CUN63909.1, prs_2
Ribosomal subunit, and mRNA binding: rpsS, rplV, rpsC, rplP, rpsQ, rplN
Glutamate metabolic process, and Glutamate-ammonia ligase activity: glnA_1, gltB, gltD_1, pyrK_1, gltD_3, glnA_2
